S-adenosyl-L-methionine biosynthesis in Geococcyx californianus

Class: Amino-acid biosynthesis. Proteins placed by automatic annotation (unreviewed entries).

Sub-pathway: S-adenosyl-L-methionine from L-methionine
Step 1 of 1: methionine adenosyltransferase (EC 2.5.1.6). Genes: Mat1a (GEOCAL_R10972, A0A7K4ISQ4), Mat2a (GEOCAL_R01547, A0A7K4J4V7)
  L-methionine + ATP + H2O = S-adenosyl-L-methionine + phosphate + diphosphate [RHEA:21080]
